# LOC107790562 targets

Organism: Nicotiana tabacum
Source: PlantRegMap

Genes with the motif in their promoter (761):
cox1, LOC107758906, LOC107758992, LOC107759155, LOC107759181, LOC107759190, LOC107759207, LOC107759241, LOC107759308, LOC107759357, LOC107759402, LOC107759422, LOC107759453, LOC107759466, LOC107759755, LOC107759763, LOC107759819, LOC107759864, LOC107759927, LOC107759988, LOC107760002, LOC107760193, LOC107760248, LOC107760373, LOC107760438,
LOC107760575, LOC107760597, LOC107760787, LOC107760854, LOC107760874, LOC107761010, LOC107761462, LOC107761472, LOC107761503, LOC107761509, LOC107761844, LOC107761850, LOC107761897, LOC107761947, LOC107761982, LOC107762045, LOC107762229, LOC107762249, LOC107762251, LOC107762576, LOC107762591, LOC107762729, LOC107762881, LOC107762887, LOC107762968,
LOC107763100, LOC107763117, LOC107763162, LOC107763181, LOC107763362, LOC107763498, LOC107763578, LOC107763627, LOC107763883, LOC107764124, LOC107764140, LOC107764189, LOC107764199, LOC107764203, LOC107764205, LOC107764258, LOC107764369, LOC107764414, LOC107764536, LOC107764550, LOC107764597, LOC107764776, LOC107764943, LOC107765023, LOC107765273,
LOC107765282, LOC107765600, LOC107765686, LOC107765803, LOC107765897, LOC107765898, LOC107765928, LOC107765942, LOC107766030, LOC107766165, LOC107766363, LOC107766485, LOC107766664, LOC107766879, LOC107766888, LOC107766893, LOC107766894, LOC107766928, LOC107767031, LOC107767085, LOC107767372, LOC107767373, LOC107767532, LOC107767585, LOC107767588,
LOC107767618, LOC107767697, LOC107767834, LOC107767995, LOC107768044, LOC107768217, LOC107768315, LOC107768462, LOC107768777, LOC107768787, LOC107768858, LOC107768870, LOC107768980, LOC107768982, LOC107769002, LOC107769112, LOC107769318, LOC107769361, LOC107769421, LOC107769461, LOC107769666, LOC107769698, LOC107769787, LOC107769948, LOC107769995,
LOC107770140, LOC107770142, LOC107770170, LOC107770177, LOC107770298, LOC107770303, LOC107770308, LOC107770316, LOC107770518, LOC107770594, LOC107770595, LOC107770641, LOC107771089, LOC107771247, LOC107771372, LOC107771439, LOC107771493, LOC107771535, LOC107771556, LOC107771581, LOC107771711, LOC107771746, LOC107771890, LOC107772024, LOC107772157,
LOC107772202, LOC107772231, LOC107772324, LOC107772398, LOC107772425, LOC107772428, LOC107772673, LOC107773353, LOC107773358, LOC107773419, LOC107773801, LOC107773918, LOC107773991, LOC107774080, LOC107774197, LOC107774286, LOC107774369, LOC107774521, LOC107774523, LOC107774580, LOC107774607, LOC107774637, LOC107774678, LOC107774720, LOC107774736,
LOC107774768, LOC107774802, LOC107774857, LOC107775001, LOC107775024, LOC107775151, LOC107775456, LOC107775506, LOC107775733, LOC107775756, LOC107775967, LOC107776035, LOC107776192, LOC107776472, LOC107776815, LOC107776904, LOC107776931, LOC107777018, LOC107777170, LOC107777225, LOC107777390, LOC107777537, LOC107777736, LOC107777738, LOC107777740,
LOC107777918, LOC107777977, LOC107778042, LOC107778108, LOC107778161, LOC107778654, LOC107778727, LOC107778835, LOC107778979, LOC107778986, LOC107779340, LOC107779506, LOC107779594, LOC107779628, LOC107779692, LOC107779710, LOC107779721, LOC107779748, LOC107779878, LOC107779879, LOC107779892, LOC107779902, LOC107780104, LOC107780143, LOC107780280,
LOC107780282, LOC107780324, LOC107780465, LOC107780548, LOC107780800, LOC107780906, LOC107781121, LOC107781178, LOC107781206, LOC107781273, LOC107781497, LOC107781616, LOC107781623, LOC107781634, LOC107781720, LOC107781833, LOC107781849, LOC107781918, LOC107781928, LOC107781959, LOC107782100, LOC107782131, LOC107782175, LOC107782224, LOC107782226,
LOC107782285, LOC107782384, LOC107782494, LOC107782540, LOC107782572, LOC107782745, LOC107782775, LOC107782899, LOC107783008, LOC107783074, LOC107783348, LOC107783431, LOC107783601, LOC107783619, LOC107783646, LOC107783737, LOC107783862, LOC107783937, LOC107784083, LOC107784086, LOC107784095, LOC107784230, LOC107784240, LOC107784268, LOC107784377,
LOC107784387, LOC107784459, LOC107784593, LOC107784625, LOC107784661, LOC107784875, LOC107785106, LOC107785131, LOC107785155, LOC107785198, LOC107785308, LOC107785309, LOC107785488, LOC107785541, LOC107785617, LOC107785817, LOC107785921, LOC107785936, LOC107786123, LOC107786409, LOC107786463, LOC107786614, LOC107786686, LOC107786704, LOC107786740,
LOC107787039, LOC107787054, LOC107787077, LOC107787336, LOC107787394, LOC107787528, LOC107787536, LOC107787625, LOC107787786, LOC107787817, LOC107787934, LOC107788070, LOC107788112, LOC107788141, LOC107788220, LOC107788525, LOC107788948, LOC107788972, LOC107788981, LOC107789037, LOC107789224, LOC107789256, LOC107789522, LOC107789620, LOC107789626,
LOC107789730, LOC107789795, LOC107789802, LOC107789861, LOC107789865, LOC107789883, LOC107789904, LOC107789999, LOC107790085, LOC107790124, LOC107790380, LOC107790481, LOC107790552, LOC107790557, LOC107790687, LOC107790894, LOC107791175, LOC107791266, LOC107791337, LOC107791563, LOC107791600, LOC107791649, LOC107791658, LOC107791765, LOC107792084,
LOC107792164, LOC107792184, LOC107792276, LOC107792443, LOC107792449, LOC107792613, LOC107792663, LOC107792810, LOC107792829, LOC107792970, LOC107793021, LOC107793090, LOC107793196, LOC107793212, LOC107793303, LOC107793308, LOC107793543, LOC107793709, LOC107793719, LOC107793831, LOC107793912, LOC107793940, LOC107793963, LOC107794008, LOC107794035,
LOC107794212, LOC107794250, LOC107794373, LOC107794384, LOC107794414, LOC107794617, LOC107794789, LOC107794920, LOC107795169, LOC107795409, LOC107795417, LOC107795511, LOC107795598, LOC107795692, LOC107795698, LOC107795829, LOC107795927, LOC107796029, LOC107796401, LOC107796745, LOC107796962, LOC107797039, LOC107797093, LOC107797187, LOC107797315,
LOC107797477, LOC107797488, LOC107797511, LOC107797529, LOC107797534, LOC107797599, LOC107797646, LOC107797685, LOC107797770, LOC107797789, LOC107797813, LOC107798066, LOC107798132, LOC107798138, LOC107798221, LOC107798734, LOC107798993, LOC107799100, LOC107799134, LOC107799145, LOC107799253, LOC107799258, LOC107799278, LOC107799317, LOC107799328,
LOC107799335, LOC107799532, LOC107799784, LOC107799808, LOC107799891, LOC107800041, LOC107800210, LOC107800397, LOC107800626, LOC107800651, LOC107800883, LOC107800985, LOC107801051, LOC107801068, LOC107801127, LOC107801160, LOC107801243, LOC107801481, LOC107801491, LOC107801607, LOC107801924, LOC107801944, LOC107802016, LOC107802032, LOC107802061,
LOC107802218, LOC107802588, LOC107802623, LOC107802655, LOC107802675, LOC107802755, LOC107802793, LOC107802855, LOC107802936, LOC107802995, LOC107803180, LOC107803198, LOC107803408, LOC107803438, LOC107803467, LOC107803475, LOC107803591, LOC107803641, LOC107803702, LOC107803864, LOC107804029, LOC107804267, LOC107804414, LOC107804446, LOC107804488,
LOC107804713, LOC107804798, LOC107804845, LOC107804919, LOC107804933, LOC107804977, LOC107805362, LOC107805569, LOC107805632, LOC107805713, LOC107805811, LOC107805935, LOC107805937, LOC107806234, LOC107807135, LOC107807136, LOC107807346, LOC107807373, LOC107807387, LOC107807421, LOC107807567, LOC107807573, LOC107807642, LOC107807759, LOC107807761,
LOC107807799, LOC107807823, LOC107807858, LOC107808438, LOC107808740, LOC107808755, LOC107808798, LOC107808819, LOC107808822, LOC107808921, LOC107809183, LOC107809323, LOC107809355, LOC107809426, LOC107809449, LOC107809550, LOC107809580, LOC107809687, LOC107809723, LOC107809726, LOC107809731, LOC107809892, LOC107810030, LOC107810109, LOC107810225,
LOC107810535, LOC107810693, LOC107810733, LOC107810736, LOC107810778, LOC107810805, LOC107810816, LOC107810831, LOC107811070, LOC107811089, LOC107811165, LOC107811232, LOC107811343, LOC107811434, LOC107811458, LOC107811473, LOC107811680, LOC107811769, LOC107811780, LOC107811935, LOC107811965, LOC107812618, LOC107812664, LOC107812892, LOC107813021,
LOC107813118, LOC107813151, LOC107813220, LOC107813296, LOC107813389, LOC107813438, LOC107813443, LOC107813572, LOC107813594, LOC107813649, LOC107813767, LOC107813859, LOC107814025, LOC107814120, LOC107814241, LOC107814415, LOC107814485, LOC107814607, LOC107814753, LOC107814796, LOC107814799, LOC107814994, LOC107815018, LOC107815097, LOC107815161,
LOC107815284, LOC107815293, LOC107815590, LOC107815593, LOC107815758, LOC107815885, LOC107815927, LOC107816238, LOC107816278, LOC107816335, LOC107816404, LOC107816442, LOC107816454, LOC107816676, LOC107816778, LOC107816817, LOC107816832, LOC107816987, LOC107817241, LOC107817385, LOC107817411, LOC107817516, LOC107817591, LOC107817604, LOC107817608,
LOC107817689, LOC107817704, LOC107817909, LOC107817984, LOC107818111, LOC107818143, LOC107818385, LOC107818387, LOC107818507, LOC107818522, LOC107818554, LOC107818577, LOC107818771, LOC107818793, LOC107818930, LOC107819100, LOC107819388, LOC107819395, LOC107819541, LOC107819727, LOC107819873, LOC107820000, LOC107820063, LOC107820266, LOC107820573,
LOC107820778, LOC107820819, LOC107820920, LOC107821007, LOC107821018, LOC107821043, LOC107821064, LOC107821226, LOC107821283, LOC107821338, LOC107821406, LOC107821508, LOC107821554, LOC107821777, LOC107821803, LOC107821874, LOC107822223, LOC107822458, LOC107822672, LOC107822723, LOC107822763, LOC107822800, LOC107822876, LOC107823050, LOC107823091,
LOC107823201, LOC107823280, LOC107823316, LOC107823442, LOC107823474, LOC107823499, LOC107823501, LOC107823532, LOC107823586, LOC107823610, LOC107824078, LOC107824230, LOC107824287, LOC107824474, LOC107824614, LOC107824645, LOC107824647, LOC107824674, LOC107824867, LOC107825092, LOC107825228, LOC107825531, LOC107825536, LOC107825706, LOC107825738,
LOC107825942, LOC107825968, LOC107825982, LOC107826092, LOC107826114, LOC107826132, LOC107826227, LOC107826258, LOC107826339, LOC107826396, LOC107826503, LOC107826591, LOC107826705, LOC107827048, LOC107827108, LOC107827271, LOC107827361, LOC107827386, LOC107827411, LOC107827543, LOC107827573, LOC107827780, LOC107827934, LOC107828116, LOC107828130,
LOC107828449, LOC107828502, LOC107828540, LOC107828547, LOC107828713, LOC107828761, LOC107828783, LOC107828920, LOC107828924, LOC107829097, LOC107829143, LOC107829144, LOC107829156, LOC107829178, LOC107829310, LOC107829406, LOC107829613, LOC107829721, LOC107829786, LOC107829791, LOC107829941, LOC107830069, LOC107830290, LOC107830346, LOC107830497,
LOC107830542, LOC107830549, LOC107830628, LOC107830645, LOC107830848, LOC107831037, LOC107831042, LOC107831106, LOC107831334, LOC107831452, LOC107831769, LOC107831776, LOC107831848, LOC107831884, LOC107832098, LOC107832099, LOC107832103, LOC107832104, LOC107832186, LOC107832237, LOC107832239, LOC107832577, LOC107832710, LOC107832798, LOC107832800,
nad1, orf109c, TRNAD-GUC, TRNAH-GUG, TRNAK-UUU, TRNAL-CAA, TRNAM-CAU, TRNAN-GUU, TRNAR-CCU, TRNAR-UCU, trnK(uuu)
